Organism: Alaudala cheleensis. Proteins placed by automatic annotation (unreviewed entries).

Sub-pathway: 5-amino-1-(5-phospho-D-ribosyl)imidazole from N(2)-formyl-N(1)-(5-phospho-D-ribosyl)glycinamide
Step 2 of 2: phosphoribosylformylglycinamidine cyclo-ligase (EC 6.3.3.1); phosphoribosylamine--glycine ligase (EC 6.3.4.13); phosphoribosylglycinamide formyltransferase 1 (EC 2.1.2.2). Genes: Gart (ALACHE_R05602, A0A7L2CIV2)
  2-formamido-N(1)-(5-O-phospho-beta-D-ribosyl)acetamidine + ATP = 5-amino-1-(5-phospho-beta-D-ribosyl)imidazole + ADP + phosphate + H(+) [RHEA:23032]
  5-phospho-beta-D-ribosylamine + glycine + ATP = N(1)-(5-phospho-beta-D-ribosyl)glycinamide + ADP + phosphate + H(+) [RHEA:17453]
  N(1)-(5-phospho-beta-D-ribosyl)glycinamide + (6R)-10-formyltetrahydrofolate = N(2)-formyl-N(1)-(5-phospho-beta-D-ribosyl)glycinamide + (6S)-5,6,7,8-tetrahydrofolate + H(+) [RHEA:15053]

Sub-pathway: 5-amino-1-(5-phospho-D-ribosyl)imidazole-4-carboxamide from 5-amino-1-(5-phospho-D-ribosyl)imidazole-4-carboxylate
Step 2 of 2: adenylosuccinate lyase (EC 4.3.2.2). Genes: Adsl (ALACHE_R11491, A0A7L2BHA6)
  (2S)-2-[5-amino-1-(5-phospho-beta-D-ribosyl)imidazole-4-carboxamido]succinate = 5-amino-1-(5-phospho-beta-D-ribosyl)imidazole-4-carboxamide + fumarate [RHEA:23920]
  N(6)-(1,2-dicarboxyethyl)-AMP = fumarate + AMP [RHEA:16853]

Sub-pathway: IMP from 5-formamido-1-(5-phospho-D-ribosyl)imidazole-4-carboxamide
Step 1 of 1: IMP cyclohydrolase (EC 3.5.4.10); phosphoribosylaminoimidazolecarboxamide formyltransferase (EC 2.1.2.3). Genes: Atic (ALACHE_R07871, A0A7L2BPV9)
  IMP + H2O = 5-formamido-1-(5-phospho-D-ribosyl)imidazole-4-carboxamide [RHEA:18445]
  (6R)-10-formyltetrahydrofolate + 5-amino-1-(5-phospho-beta-D-ribosyl)imidazole-4-carboxamide = 5-formamido-1-(5-phospho-D-ribosyl)imidazole-4-carboxamide + (6S)-5,6,7,8-tetrahydrofolate [RHEA:22192]
  10-formyldihydrofolate + 5-amino-1-(5-phospho-beta-D-ribosyl)imidazole-4-carboxamide = 5-formamido-1-(5-phospho-D-ribosyl)imidazole-4-carboxamide + 7,8-dihydrofolate [RHEA:59144]

Sub-pathway: N(1)-(5-phospho-D-ribosyl)glycinamide from 5-phospho-alpha-D-ribose 1-diphosphate
Step 1 of 2: amidophosphoribosyltransferase (EC 2.4.2.14). Genes: Ppat (ALACHE_R07587, A0A7L2BJA0)
  5-phospho-beta-D-ribosylamine + L-glutamate + diphosphate = 5-phospho-alpha-D-ribose 1-diphosphate + L-glutamine + H2O [RHEA:14905]

Not placed at a step:
Other members. Genes: Airc (ALACHE_R13589, A0A7L2BJH0)

Pathway: IMP biosynthesis via de novo pathway (purine metabolism) in Alaudala cheleensis.
